One subsystem of EMBL GEMs Actinomyces suimastitidis DSM 15538, a genome-scale metabolic model of Actinomyces suimastitidis DSM 15538: 10 reactions and 12 genes.
The model file names no subsystems; reactions are grouped by the subsystem or pathway that their identifiers have in BiGG, VMH, KEGG or MetaCyc, so a group may be only a fragment of its pathway.

1. Oxoglutarate dehydrogenase (dihydrolipoamide S-succinyltransferase), EC 2.3.1.61
   CoA + S Succinyldihydrolipoamide => Succinyl-CoA + Dihydrolipoamide  (cytosol)
   Genes: WP_026460937.1

2. Succinyl-CoA synthetase (ADP-forming), EC 6.2.1.5
   ATP + CoA + Succinate <=> ADP + Phosphate + Succinyl-CoA  (cytosol)
   Genes: WP_026460294.1 and WP_026460295.1

3. Fumarase, EC 4.2.1.2
   Fumarate + H2O <=> L-Malate  (cytosol)
   Genes: WP_026460514.1 or WP_026460515.1

4. Malate dehydrogenase, EC 1.1.1.37
   L-Malate + NAD+ <=> H+ + NADH + Oxaloacetate  (cytosol)
   Genes: WP_026460542.1 or WP_034285591.1 or WP_034285887.1

5. Citrate synthase, EC 2.3.3.3
   Acetyl-CoA + H2O + Oxaloacetate => Citrate + CoA + H+  (cytosol)
   Genes: WP_084403125.1

6. Aconitase, EC 4.2.1.3
   Citrate <=> Isocitrate  (cytosol)
   Genes: WP_026461026.1

7. Aconitase (half-reaction B, Isocitrate hydro-lyase), EC 4.2.1.3
   Cis-Aconitate + H2O <=> Isocitrate  (cytosol)
   Genes: WP_026461026.1

8. Isocitrate dehydrogenase (NADP), EC 1.1.1.42
   Isocitrate + NADP+ <=> 2-Oxoglutarate + CO2 + NADPH  (cytosol)
   Genes: WP_026460537.1

9. 2 oxoglutarate decarboxylase, EC 4.1.1.71
   2-Oxoglutarate + H+ => CO2 + Succinic semialdehyde  (cytosol)
   Genes: WP_051259400.1

10. Aconitase (half-reaction A, Citrate hydro-lyase), EC 4.2.1.3
   Citrate <=> Cis-Aconitate + H2O  (cytosol)
   Genes: WP_026461026.1

Subsystem: Citric Acid Cycle